# Chromatin organisation > DNA methylation > RNA-directed DNA methylation (RdDM) pathway > de novo DNA methylase (DRM)

Organism: Solanum lycopersicum
Source: MapMan bin assignment (MapMan store resource 539)

Genes assigned to this bin (3):
- DRM5 (DNA (cytosine-5)-methyltransferase)
- DRM6 (DNA (cytosine-5)-methyltransferase)
- DRM7 (DNA (cytosine-5)-methyltransferase)

Identifier: 12.5.1.10
Parent bin: Chromatin organisation > DNA methylation > RNA-directed DNA methylation (RdDM) pathway
